Gut microbiome atlas model msp_1556: Arginine and proline metabolism
Organism: Holdemania filiformis (metagenomic species pangenome msp_1556)
15 reactions.
The model file names no subsystems; reactions are grouped by the subsystem or pathway that their identifiers have in BiGG, VMH, KEGG or MetaCyc, so a group may be only a fragment of its pathway.

1. L-Glutamate 5-semialdehyde:NAD+ oxidoreductase, EC 1.5.1.12
   H2O + NAD + L-Glutamate5-semialdehyde → NADH + L-Glutamate + 2 H+  (cytosol)

2. putrescine:2-oxoglutarate aminotransferase, EC 2.6.1.29, 2.6.1.82
   2-Oxoglutarate + Putrescine ⇌ L-Glutamate + 4-Aminobutanal  (cytosol)

3. L-Arginine amidinohydrolase, EC 3.5.3.1
   H2O + L-Arginine → Ornithine + Urea  (cytosol)

4. Carbamoyl-phosphate:L-ornithine carbamoyltransferase, EC 2.1.3.3
   Ornithine + Carbamoylphosphate → Phosphate + 2 H+ + Citrulline  (cytosol)

5. L-Arginine carboxy-lyase, EC 4.1.1.19
   L-Arginine + H+ → CO2 + Agmatine  (cytosol)

6. Agmatine amidinohydrolase, EC 3.5.3.11
   H2O + Agmatine → Urea + Putrescine  (cytosol)

7. L-Proline:NAD+ 5-oxidoreductase, EC 1.5.1.2
   NAD + L-Proline ⇌ NADH + H+ + 1-Pyrroline-5-carboxylate  (cytosol)

8. L-Proline:NADP+ 5-oxidoreductase, EC 1.5.1.2
   NADP + L-Proline ⇌ NADPH + H+ + 1-Pyrroline-5-carboxylate  (cytosol)

9. Creatinine amidohydrolase, EC 3.5.2.10
   H2O + Creatinine → Creatine  (cytosol)

10. trans-4-Hydroxy-L-proline:NAD+ 5-oxidoreductase, EC 1.5.1.2, 1.5.1.12
   NAD + trans-4-Hydroxy-L-proline ⇌ NADH + H+ + 3-Hydroxy-L-1-pyrroline-5-carboxylate  (cytosol)

11. trans-4-Hydroxy-L-proline:NADP+ 5-oxidoreductase, EC 1.5.1.2, 1.5.1.12
   NADP + trans-4-Hydroxy-L-proline ⇌ NADPH + H+ + 3-Hydroxy-L-1-pyrroline-5-carboxylate  (cytosol)

12. L-Glutamate-5-semialdehyde:NADP+ 5-oxidoreductase (phosphorylationg), EC 1.2.1.41
   NADP + Phosphate + L-Glutamate5-semialdehyde ⇌ NADPH + L-Glutamyl 5-phosphate  (cytosol)

13. L-erythro-4-Hydroxyglutamate:NAD+ oxidoreductase, EC 1.5.1.12, 1.5.99.8
   H2O + NAD + L-4-Hydroxyglutamatesemialdehyde → NADH + 2 H+ + 4-Hydroxy-L-glutamate  (cytosol)

14. L-1-Pyrroline-3-hydroxy-5-carboxylate:NAD+ oxidoreductase, EC 1.5.1.12
   NADH + H+ + 4-Hydroxy-L-glutamate → 2 H2O + NAD + 3-Hydroxy-L-1-pyrroline-5-carboxylate  (cytosol)

15. L-1-Pyrroline-3-hydroxy-5-carboxylate:NADP+ oxidoreductase, EC 1.5.1.12
   NADPH + H+ + 4-Hydroxy-L-glutamate → 2 H2O + NADP + 3-Hydroxy-L-1-pyrroline-5-carboxylate  (cytosol)